L-phenylalanine biosynthesis in Bifidobacterium scardovii

Class: Amino-acid biosynthesis. Proteins placed by automatic annotation (unreviewed entries).

Sub-pathway: phenylpyruvate from prephenate
Step 1 of 1: prephenate dehydratase (EC 4.2.1.51). Genes: BSCA_2336 (A0A087D9E7)
  prephenate + H(+) = 3-phenylpyruvate + CO2 + H2O [RHEA:21648]
